1-deoxy-D-xylulose 5-phosphate biosynthesis in Caldimonas brevitalea

Class: Metabolic intermediate biosynthesis. Proteins placed by automatic annotation (unreviewed entries).

Sub-pathway: 1-deoxy-D-xylulose 5-phosphate from D-glyceraldehyde 3-phosphate and pyruvate
Step 1 of 1: 1-deoxy-D-xylulose-5-phosphate synthase (EC 2.2.1.7). Genes: dxs (AAW51_1422, A0A0G3BJE7)
  D-glyceraldehyde 3-phosphate + pyruvate + H(+) = 1-deoxy-D-xylulose 5-phosphate + CO2 [RHEA:12605]
